Protein biosynthesis > aminoacyl-tRNA synthetase activities > asparagine-tRNA ligase
Zea mays, MapMan bin assignment (MapMan store resource 537)

Identifier: 17.2.3
Parent bin: Protein biosynthesis > aminoacyl-tRNA synthetase activities

Genes assigned to this bin (3):
- LOC100281485 (uncharacterized LOC100281485)
- LOC103633183 (asparagine--tRNA ligase, chloroplastic/mitochondrial)
- LOC100217176 (uncharacterized LOC100217176)
